Lipoprotein biosynthesis (diacylglyceryl transfer) in Niallia circulans

Class: Protein modification. Proteins placed by automatic annotation (unreviewed entries).

Member: phosphatidylglycerol--prolipoprotein diacylglyceryl transferase (EC 2.5.1.145). Genes: lgt (ABW02_23180, A0A0J1I6J4), lgt (ABW02_18675, A0A0J1ID40)
  L-cysteinyl-[prolipoprotein] + a 1,2-diacyl-sn-glycero-3-phospho-(1'-sn-glycerol) = an S-1,2-diacyl-sn-glyceryl-L-cysteinyl-[prolipoprotein] + sn-glycerol 1-phosphate + H(+) [RHEA:56712]
